Histidine metabolism - Providencia heimbachae
KEGG pathway phei00340
Organism: Providencia heimbachae (Prokaryotes > Bacteria > Enterobacteria > Providencia)
Projected from a reference pathway through KEGG orthologs, so not all of it need apply to this organism.
Class: Metabolism > Amino acid metabolism

Histidine biosynthesis, PRPP => histidine (module M00026, complete in this genome):
1) 5-Phospho-alpha-D-ribose 1-diphosphate <=> 1-(5-Phospho-D-ribosyl)-ATP. 1-(5-Phospho-D-ribosyl)-ATP + Diphosphate <=> ATP + 5-Phospho-alpha-D-ribose 1-diphosphate (R01071, EC 2.4.2.17). Catalysed by ATP phosphoribosyltransferase: hisG (NCTC12003_02823).
2) 1-(5-Phospho-D-ribosyl)-ATP => Phosphoribosyl-AMP. 1-(5-Phospho-D-ribosyl)-ATP + H2O <=> Phosphoribosyl-AMP + Diphosphate (R04035, EC 3.6.1.31). Catalysed by phosphoribosyl-AMP cyclohydrolase / phosphoribosyl-ATP pyrophosphohydrolase: hisE (NCTC12003_02830).
3) Phosphoribosyl-AMP => 5-(5-Phospho-D-ribosylaminoformimino)-1-(5-phosphoribosyl)-imidazole-4-carboxamide. Phosphoribosyl-AMP + H2O <=> 5-(5-Phospho-D-ribosylaminoformimino)-1-(5-phosphoribosyl)-imidazole-4-carboxamide (R04037, EC 3.5.4.19). Catalysed by phosphoribosyl-AMP cyclohydrolase / phosphoribosyl-ATP pyrophosphohydrolase: hisE.
4) 5-(5-Phospho-D-ribosylaminoformimino)-1-(5-phosphoribosyl)-imidazole-4-carboxamide <=> N-(5'-Phospho-D-1'-ribulosylformimino)-5-amino-1-(5''-phospho-D-ribosyl)-4-imidazolecarboxamide (R04640, EC 5.3.1.16). Catalysed by phosphoribosylformimino-5-aminoimidazole carboxamide ribotide isomerase: hisA (NCTC12003_02828).
5) N-(5'-Phospho-D-1'-ribulosylformimino)-5-amino-1-(5''-phospho-D-ribosyl)-4-imidazolecarboxamide => D-erythro-1-(Imidazol-4-yl)glycerol 3-phosphate. N-(5'-Phospho-D-1'-ribulosylformimino)-5-amino-1-(5''-phospho-D-ribosyl)-4-imidazolecarboxamide + L-Glutamine <=> D-erythro-1-(Imidazol-4-yl)glycerol 3-phosphate + 1-(5'-Phosphoribosyl)-5-amino-4-imidazolecarboxamide + L-Glutamate (R04558, EC 4.3.2.10). Catalysed by imidazole glycerol-phosphate synthase subunit HisF: hisF (NCTC12003_02829); imidazole glycerol-phosphate synthase subunit HisH: hisH (NCTC12003_02827).
6) D-erythro-1-(Imidazol-4-yl)glycerol 3-phosphate => 3-(Imidazol-4-yl)-2-oxopropyl phosphate. D-erythro-1-(Imidazol-4-yl)glycerol 3-phosphate <=> 3-(Imidazol-4-yl)-2-oxopropyl phosphate + H2O (R03457, EC 4.2.1.19). Catalysed by imidazoleglycerol-phosphate dehydratase / histidinol-phosphatase: hisB (NCTC12003_02826).
7) 3-(Imidazol-4-yl)-2-oxopropyl phosphate <=> L-Histidinol phosphate. L-Histidinol phosphate + 2-Oxoglutarate <=> 3-(Imidazol-4-yl)-2-oxopropyl phosphate + L-Glutamate (R03243, EC 2.6.1.9). Catalysed by histidinol-phosphate aminotransferase: hisC_1 (NCTC12003_01772), hisC_2 (NCTC12003_02825).
8) L-Histidinol phosphate => L-Histidinol. L-Histidinol phosphate + H2O <=> L-Histidinol + Orthophosphate (R03013, EC 3.1.3.15). Catalysed by imidazoleglycerol-phosphate dehydratase / histidinol-phosphatase: hisB; histidinol-phosphatase: hisN (NCTC12003_02079).
9) L-Histidinol => L-Histidinal. L-Histidinol + NAD+ <=> L-Histidinal + NADH + H+ (R03012, EC 1.1.1.23). Catalysed by histidinol dehydrogenase: hisD (NCTC12003_02824).
10) L-Histidinal => L-Histidine. L-Histidinal + H2O + NAD+ <=> L-Histidine + NADH + H+ (R01163, EC 1.1.1.23). Catalysed by histidinol dehydrogenase: hisD.

Histidine degradation, histidine => N-formiminoglutamate => glutamate (module M00045, complete in this genome):
1) L-Histidine => Urocanate. L-Histidine <=> Urocanate + Ammonia (R01168, EC 4.3.1.3). Catalysed by histidine ammonia-lyase: hutH (NCTC12003_01512).
2) Urocanate => 4-Imidazolone-5-propanoate. 4-Imidazolone-5-propanoate <=> Urocanate + H2O (R02914, EC 4.2.1.49). Catalysed by urocanate hydratase: hutU_2 (NCTC12003_03280), hutU_1 (NCTC12003_01511).
3) 4-Imidazolone-5-propanoate => N-Formimino-L-glutamate. 4-Imidazolone-5-propanoate + H2O <=> N-Formimino-L-glutamate (R02288, EC 3.5.2.7). Catalysed by imidazolonepropionase: hutI (NCTC12003_01509).
4) N-Formimino-L-glutamate => N-Formyl-L-glutamate. Reaction R02286. No gene is listed for this step.
5) N-Formyl-L-glutamate => L-Glutamate. Reaction R00525. No gene is listed for this step.
  Alternative to steps 4-5: N-Formimino-L-glutamate => L-Glutamate. N-Formimino-L-glutamate + H2O <=> L-Glutamate + Formamide (R02285, EC 3.5.3.8). Catalysed by formiminoglutamase: hutG (NCTC12003_01398).

Compounds on the reference map, across all species:
L-Glutamate; 2-Oxoglutarate; L-Aspartate; 5-Phospho-alpha-D-ribose 1-diphosphate; L-Histidine; Carnosine; Histamine; N-Formimino-L-glutamate; Urocanate; L-Histidinol; N-Formyl-L-aspartate; N-Formyl-L-glutamate; L-Histidinol phosphate; N(pi)-Methyl-L-histidine; beta-Alanyl-N(pi)-methyl-L-histidine; 3-(Imidazol-4-yl)-2-oxopropyl phosphate; L-Histidinal; 1-(5-Phospho-D-ribosyl)-ATP; Phosphoribosyl-AMP; Imidazole-4-acetate; Imidazol-5-yl-pyruvate; N-Formimino-L-aspartate; 4-Imidazolone-5-propanoate; 1-(5-Phosphoribosyl)imidazole-4-acetate; D-erythro-1-(Imidazol-4-yl)glycerol 3-phosphate; 1-(5'-Phosphoribosyl)-5-amino-4-imidazolecarboxamide; 5-(5-Phospho-D-ribosylaminoformimino)-1-(5-phosphoribosyl)-imidazole-4-carboxamide; N-(5'-Phospho-D-1'-ribulosylformimino)-5-amino-1-(5''-phospho-D-ribosyl)-4-imidazolecarboxamide; N-Methylhistamine; Imidazole-4-acetaldehyde; (1-Ribosylimidazole)-4-acetate; 4-Imidazolone-5-acetate; 4-(beta-Acetylaminoethyl)imidazole; Hydantoin-5-propionate; Imidazole lactate; Ergothioneine; Thiourocanic acid; 4-Oxoglutaramate; Hercynine; Methylimidazole acetaldehyde; Methylimidazoleacetic acid; N-Carbamyl-L-glutamate; Isoglutamine; Formylisoglutamine; Dihydrourocanate; S-(Hercyn-2-yl)-L-cysteine S-oxide; gamma-L-Glutamyl-S-(hercyn-2-yl)-L-cysteine S-oxide

Modules complete in this genome:
  Histidine biosynthesis, PRPP => histidine (M00026)
  Histidine degradation, histidine => N-formiminoglutamate => glutamate (M00045)

Related pathways:
  Pentose phosphate pathway; Purine metabolism; Alanine, aspartate and glutamate metabolism
